GMP biosynthesis in Brachybacterium muris UCD-AY4

Class: Purine metabolism. Proteins placed by automatic annotation (unreviewed entries).

Sub-pathway: GMP from XMP (L-Gln route)
Step 1 of 1: GMP synthase (glutamine-hydrolyzing) (EC 6.3.5.2). Genes: guaA (D641_0102665, A0A022KX21)
  XMP + L-glutamine + ATP + H2O = GMP + L-glutamate + AMP + diphosphate + 2 H(+) [RHEA:11680]
